Organism: Enterovirga aerilata. Proteins placed by automatic annotation (unreviewed entries).

Member: 7-cyano-7-deazaguanine synthase (EC 6.3.4.20). Genes: queC (HJG44_00190, A0A849I0H6)
  7-carboxy-7-carbaguanine + NH4(+) + 2 ATP = 7-cyano-7-carbaguanine + 2 AMP + 2 diphosphate + 2 H(+) [RHEA:27982]

Pathway: 7-cyano-7-deazaguanine biosynthesis (purine metabolism) in Enterovirga aerilata.
